# Citrate cycle (TCA cycle) - Rhodoluna sp. KAS3
KEGG pathway rhok00020
Organism: Rhodoluna sp. KAS3 (Prokaryotes > Bacteria > Actinomycetota > Rhodoluna)
Projected from a reference pathway through KEGG orthologs, so not all of it need apply to this organism.
Only part of this genome's gene assignments is listed here.
Class: Metabolism > Carbohydrate metabolism

## Citrate cycle, second carbon oxidation, 2-oxoglutarate => oxaloacetate (module M00011, complete in this genome)
Step 1: 2-Oxoglutarate + Enzyme N6-(lipoyl)lysine => [Dihydrolipoyllysine-residue succinyltransferase] S-succinyldihydrolipoyllysine. 2-Oxoglutarate + Thiamin diphosphate <=> 3-Carboxy-1-hydroxypropyl-ThPP + CO2 (R00621, EC 1.2.4.2). Catalysed by multifunctional 2-oxoglutarate metabolism enzyme: kgd (RKAS3_08920). Then: 3-Carboxy-1-hydroxypropyl-ThPP + Enzyme N6-(lipoyl)lysine <=> [Dihydrolipoyllysine-residue succinyltransferase] S-succinyldihydrolipoyllysine + Thiamin diphosphate (R03316, EC 1.2.4.2). Catalysed by multifunctional 2-oxoglutarate metabolism enzyme: kgd. Alternatively: 2-Oxoglutarate + Enzyme N6-(lipoyl)lysine <=> [Dihydrolipoyllysine-residue succinyltransferase] S-succinyldihydrolipoyllysine + CO2 (R01700, EC 1.2.4.2). Catalysed by multifunctional 2-oxoglutarate metabolism enzyme: kgd.
Step 2: [Dihydrolipoyllysine-residue succinyltransferase] S-succinyldihydrolipoyllysine <=> Succinyl-CoA + Enzyme N6-(dihydrolipoyl)lysine. Succinyl-CoA + Enzyme N6-(dihydrolipoyl)lysine <=> CoA + [Dihydrolipoyllysine-residue succinyltransferase] S-succinyldihydrolipoyllysine (R02570, EC 2.3.1.61). Catalysed by multifunctional 2-oxoglutarate metabolism enzyme: kgd.
Step 3: Enzyme N6-(dihydrolipoyl)lysine <=> Enzyme N6-(lipoyl)lysine. Enzyme N6-(dihydrolipoyl)lysine + NAD+ <=> Enzyme N6-(lipoyl)lysine + NADH + H+ (R07618, EC 1.8.1.4). Catalysed by dihydrolipoyl dehydrogenase: pdhD (RKAS3_06760).
Step 4: Succinyl-CoA <=> Succinate. ATP + Succinate + CoA <=> ADP + Orthophosphate + Succinyl-CoA (R00405, EC 6.2.1.5). Catalysed by succinyl-CoA synthetase alpha subunit: sucD (RKAS3_01980); succinyl-CoA synthetase beta subunit: sucC (RKAS3_01970).
Step 5: Succinate <=> Fumarate. Quinone + Succinate <=> Hydroquinone + Fumarate (R02164, EC 1.3.5.1). Catalysed by succinate dehydrogenase flavoprotein subunit: sdhA (RKAS3_02220); succinate dehydrogenase cytochrome b subunit: RKAS3_02240.
Step 6: Fumarate <=> (S)-Malate. (S)-Malate <=> Fumarate + H2O (R01082, EC 4.2.1.2). Catalysed by fumarate hydratase, class II: fumC (RKAS3_09310).
Step 7: (S)-Malate => Oxaloacetate. (S)-Malate + Quinone <=> Oxaloacetate + Hydroquinone (R00361, EC 1.1.5.4). Catalysed by malate dehydrogenase (quinone): mqo1 (RKAS3_06470).

## Further reactions
* Acetyl-CoA + Oxaloacetate <=> Citrate. Citrate + CoA <=> Acetyl-CoA + H2O + Oxaloacetate (R00351, EC 2.3.3.1). Catalysed by citrate synthase: gltA (RKAS3_08500).
* Pyruvate + Thiamin diphosphate => 2-(alpha-Hydroxyethyl)thiamine diphosphate. Pyruvate + Thiamin diphosphate <=> 2-(alpha-Hydroxyethyl)thiamine diphosphate + CO2 (R00014, EC 1.2.4.1). Catalysed by pyruvate dehydrogenase E1 component: aceE (RKAS3_06970).
* 2-(alpha-Hydroxyethyl)thiamine diphosphate + Enzyme N6-(lipoyl)lysine <=> [Dihydrolipoyllysine-residue acetyltransferase] S-acetyldihydrolipoyllysine + Thiamin diphosphate (R03270, EC 1.2.4.1). Catalysed by pyruvate dehydrogenase E1 component: aceE.
* Pyruvate => Oxaloacetate. ATP + Pyruvate + HCO3- <=> ADP + Orthophosphate + Oxaloacetate (R00344, EC 6.4.1.1). Catalysed by pyruvate carboxylase: RKAS3_04780.

## Modules complete in this genome
* Citrate cycle, first carbon oxidation, oxaloacetate => 2-oxoglutarate (M00010)
* Citrate cycle, second carbon oxidation, 2-oxoglutarate => oxaloacetate (M00011)
